MapMan bin: RNA processing > pre-mRNA splicing > U2-type-intron-specific major spliceosome > U2 small nuclear ribonucleoprotein particle (snRNP) > pre-mRNA splicing factor (PHF5)
Species: Oryza brachyantha
Database: MapMan bin assignment (PLAZA 5.0)
Identifier: 16.2.1.2.5
Parent bin: RNA processing > pre-mRNA splicing > U2-type-intron-specific major spliceosome > U2 small nuclear ribonucleoprotein particle (snRNP)

Genes assigned to this bin (2):
- LOC107304040 (PHD finger-like domain-containing protein 5A)
- LOC102714834 (PHD finger-like domain-containing protein 5A)
